Cytoskeleton organisation > microtubular network > microtubule dynamics > microtubule assembly factor *(TCS1)
Solanum tuberosum, MapMan bin assignment (Mercator4 v7, UniTato)

Identifier: 20.1.5.7
Parent bin: Cytoskeleton organisation > microtubular network > microtubule dynamics

Genes assigned to this bin (1):
- Soltu.DM.04G036380
